Glycerophospholipid metabolism - Dermatophilus congolensis
KEGG pathway dco00564
Organism: Dermatophilus congolensis (Prokaryotes > Bacteria > Actinomycetota > Dermatophilus)
Projected from a reference pathway through KEGG orthologs, so not all of it need apply to this organism.
Class: Metabolism > Lipid metabolism

[Reactions]
Phosphatidate => CDP-diacylglycerol. CTP + Phosphatidate <=> Diphosphate + CDP-diacylglycerol (R01799, EC 2.7.7.41). Catalysed by phosphatidate cytidylyltransferase: cdsA (SAMEA4475696_1096).
sn-Glycero-3-phosphocholine => sn-Glycerol 3-phosphate + Choline. sn-Glycero-3-phosphocholine + H2O <=> Choline + sn-Glycerol 3-phosphate (R01030, EC 3.1.4.46). Catalysed by glycerophosphoryl diester phosphodiesterase: glpQ (SAMEA4475696_1555).
sn-Glycerol 3-phosphate <=> Glycerone phosphate. sn-Glycerol 3-phosphate + NAD+ <=> Glycerone phosphate + NADH + H+ (R00842, EC 1.1.1.94). Catalysed by glycerol-3-phosphate dehydrogenase (NAD(P)+): gpsA (SAMEA4475696_1040).
1-Acyl-sn-glycerol 3-phosphate => Phosphatidate. Phosphatidate + CoA <=> 1-Acyl-sn-glycerol 3-phosphate + Acyl-CoA (R02241, EC 2.3.1.51). Catalysed by 1-acyl-sn-glycerol-3-phosphate acyltransferase: aas (SAMEA4475696_0597), SAMEA4475696_1903.
sn-Glycerol 3-phosphate <=> Glycerone phosphate. sn-Glycerol 3-phosphate + NADP+ <=> Glycerone phosphate + NADPH + H+ (R00844, EC 1.1.1.94). Catalysed by glycerol-3-phosphate dehydrogenase (NAD(P)+): gpsA.
sn-Glycerol 3-phosphate <=> Glycerone phosphate. sn-Glycerol 3-phosphate + FAD <=> Glycerone phosphate + FADH2 (R00848, EC 1.1.5.3). Catalysed by glycerol-3-phosphate dehydrogenase: glpD (SAMEA4475696_0993).
sn-Glycero-3-phosphoethanolamine => Ethanolamine + sn-Glycerol 3-phosphate. sn-Glycero-3-phosphoethanolamine + H2O <=> Ethanolamine + sn-Glycerol 3-phosphate (R01470, EC 3.1.4.46). Catalysed by glycerophosphoryl diester phosphodiesterase: glpQ.
CDP-diacylglycerol => Phosphatidylglycerophosphate. CDP-diacylglycerol + sn-Glycerol 3-phosphate <=> CMP + Phosphatidylglycerophosphate (R01801, EC 2.7.8.5). Catalysed by CDP-diacylglycerol---glycerol-3-phosphate 3-phosphatidyltransferase: pgsA2 (SAMEA4475696_1465).
Phosphatidylglycerol => Cardiolipin. 2 Phosphatidylglycerol <=> Cardiolipin + Glycerol (R07390, EC 2.7.8.-). Catalysed by cardiolipin synthase A/B: cls (SAMEA4475696_0404).
